MapMan bin: Coenzyme metabolism > NAD/NADP biosynthesis > de-novo pathway > quinolinate synthase
Species: Arabidopsis thaliana
Database: MapMan bin assignment (MapMan store resource 532)
Identifier: 7.9.1.2
Parent bin: Coenzyme metabolism > NAD/NADP biosynthesis > de-novo pathway

Genes assigned to this bin (1):
- QS (quinolinate synthase)
